One subsystem of AGORA2 Brachyspira aalborgi PC3517II, a genome-scale metabolic model of Brachyspira aalborgi PC3517II, version 2.01: 216 reactions.

1. meso-2,6-Diaminoheptanedioate diffusion extracellular to periplasm
   meso-2,6-Diaminoheptanedioate [extracellular space] <=> meso-2,6-Diaminoheptanedioate [periplasm]

2. M-diaminopimelic acid ABC transport, periplasmatic
   meso-2,6-Diaminoheptanedioate [periplasm] + ATP [cytosol] + Water [cytosol] => meso-2,6-Diaminoheptanedioate [cytosol] + ADP [cytosol] + proton [cytosol] + hydrogenphosphate [cytosol]

3. acetoacetate diffusion extracellular to periplasm
   Acetoacetate [extracellular space] <=> Acetoacetate [periplasm]

4. Acetoacetate Transport via Proton Symport, periplasmatic
   Acetoacetate [periplasm] + proton [periplasm] <=> Acetoacetate [cytosol] + proton [cytosol]

5. acetaldehyde diffusion extracellular to periplasm
   Acetaldehyde [extracellular space] <=> Acetaldehyde [periplasm]

6. Acetaldehyde Reversible Transport, periplasmatic
   Acetaldehyde [periplasm] <=> Acetaldehyde [cytosol]

7. N-acetyl-D-glucosamine diffusion extracellular to periplasm
   N-acetyl-D-glucosamine [extracellular space] <=> N-acetyl-D-glucosamine [periplasm]

8. N-Acetyl-D-glucosamine transport via PEP:Pyr PTS, periplasmatic
   N-acetyl-D-glucosamine [periplasm] + Phosphoenolpyruvate [cytosol] => N-acetyl-D-glucosamine 6-phosphate(2-) [cytosol] + Pyruvate [cytosol]

9. acetate diffusion extracellular to periplasm
   Acetate [extracellular space] <=> Acetate [periplasm]

10. acetate transporter, periplasmatic
   Acetate [periplasm] <=> Acetate [cytosol]

11. Adenosylcobalamin diffusion extracellular to periplasm
   Adenosylcobalamin [extracellular space] <=> Adenosylcobalamin [periplasm]

12. Adenosylcobalamin transport via ABC system, periplasmatic
   Adenosylcobalamin [periplasm] + ATP [cytosol] + Water [cytosol] => Adenosylcobalamin [cytosol] + ADP [cytosol] + proton [cytosol] + hydrogenphosphate [cytosol]

13. L-alanyl-L-aspartate diffusion extracellular to periplasm
   L-alanyl-L-aspartate [extracellular space] <=> L-alanyl-L-aspartate [periplasm]

14. L-alanyl-L-aspartate transport via ABC system, periplasmatic
   L-alanyl-L-aspartate [periplasm] + ATP [cytosol] + Water [cytosol] => ADP [cytosol] + L-alanyl-L-aspartate [cytosol] + proton [cytosol] + hydrogenphosphate [cytosol]

15. L-alanyl-L-glutamine diffusion extracellular to periplasm
   L-alanyl-L-glutamine [extracellular space] <=> L-alanyl-L-glutamine [periplasm]

16. L-alanyl-L-glutamine transport via ABC system, periplasmatic
   L-alanyl-L-glutamine [periplasm] + ATP [cytosol] + Water [cytosol] => ADP [cytosol] + L-alanyl-L-glutamine [cytosol] + proton [cytosol] + hydrogenphosphate [cytosol]

17. L-alanyl-L-glutamate diffusion extracellular to periplasm
   L-alanyl-L-glutamate [extracellular space] <=> L-alanyl-L-glutamate [periplasm]

18. L-alanyl-L-glutamate transport via ABC system, periplasmatic
   L-alanyl-L-glutamate [periplasm] + ATP [cytosol] + Water [cytosol] => ADP [cytosol] + L-alanyl-L-glutamate [cytosol] + proton [cytosol] + hydrogenphosphate [cytosol]

19. L-alanylglycine diffusion extracellular to periplasm
   L-alanylglycine [extracellular space] <=> L-alanylglycine [periplasm]

20. L-alanylglycine transport via ABC system, periplasmatic
   L-alanylglycine [periplasm] + ATP [cytosol] + Water [cytosol] => ADP [cytosol] + L-alanylglycine [cytosol] + proton [cytosol] + hydrogenphosphate [cytosol]

21. L-alanyl-L-histidine diffusion extracellular to periplasm
   L-alanyl-L-histidine [extracellular space] <=> L-alanyl-L-histidine [periplasm]

22. L-alanyl-L-histidine transport via ABC system, periplasmatic
   L-alanyl-L-histidine [periplasm] + ATP [cytosol] + Water [cytosol] => ADP [cytosol] + L-alanyl-L-histidine [cytosol] + proton [cytosol] + hydrogenphosphate [cytosol]

23. L-alanyl-L-leucine diffusion extracellular to periplasm
   L-alanyl-L-leucine [extracellular space] <=> L-alanyl-L-leucine [periplasm]

24. L-alanyl-L-leucine transport via ABC system, periplasmatic
   L-alanyl-L-leucine [periplasm] + ATP [cytosol] + Water [cytosol] => ADP [cytosol] + L-alanyl-L-leucine [cytosol] + proton [cytosol] + hydrogenphosphate [cytosol]

25. L-alanyl-L-threonine diffusion extracellular to periplasm
   L-alanyl-L-threonine [extracellular space] <=> L-alanyl-L-threonine [periplasm]

26. L-alanyl-L-threonine transport via ABC system, periplasmatic
   L-alanyl-L-threonine [periplasm] + ATP [cytosol] + Water [cytosol] => ADP [cytosol] + L-alanyl-L-threonine [cytosol] + proton [cytosol] + hydrogenphosphate [cytosol]

27. Arbutin diffusion extracellular to periplasm
   Arbutin [extracellular space] <=> Arbutin [periplasm]

28. arbutin transport via PEP:Pyr PTS, periplasmatic
   Arbutin [periplasm] + Phosphoenolpyruvate [cytosol] => Arbutin 6-phosphate [cytosol] + Pyruvate [cytosol]

29. L-arginine diffusion extracellular to periplasm
   L-arginine [extracellular space] <=> L-arginine [periplasm]

30. Y+Lat2 Utilized Transport, periplasmatic
   L-arginine [periplasm] + Ornithine [cytosol] <=> L-arginine [cytosol] + Ornithine [periplasm]

31. Ornithine diffusion extracellular to periplasm
   Ornithine [extracellular space] <=> Ornithine [periplasm]

32. L-asparagine diffusion extracellular to periplasm
   L-asparagine [extracellular space] <=> L-asparagine [periplasm]

33. L-asparagine reversible transport via proton symport, periplasmatic
   L-asparagine [periplasm] + proton [periplasm] <=> L-asparagine [cytosol] + proton [cytosol]

34. L-aspartate diffusion extracellular to periplasm
   L-aspartate [extracellular space] <=> L-aspartate [periplasm]

35. L-aspartate reversible transport via proton symport, periplasmatic
   L-aspartate [periplasm] + proton [periplasm] <=> L-aspartate [cytosol] + proton [cytosol]

36. (R)-3-hydroxybutyrate diffusion extracellular to periplasm
   (R)-3-hydroxybutyrate [extracellular space] <=> (R)-3-hydroxybutyrate [periplasm]

37. Transport of (R)-3-hydroxybutanoate [extraorganism-cytosol](passive), periplasmatic
   (R)-3-hydroxybutyrate [periplasm] <=> (R)-3-hydroxybutyrate [cytosol]

38. Biotin diffusion extracellular to periplasm
   Biotin [extracellular space] <=> Biotin [periplasm]

39. Biotin transport via ABC system, periplasmatic
   ATP [cytosol] + Biotin [periplasm] + Water [cytosol] => ADP [cytosol] + Biotin [cytosol] + proton [cytosol] + hydrogenphosphate [cytosol]

40. butyrate diffusion extracellular to periplasm
   Butyrate [extracellular space] <=> Butyrate [periplasm]

41. Butyrate Transport via Proton Symport, Reversible, periplasmatic
   Butyrate [periplasm] + proton [periplasm] <=> Butyrate [cytosol] + proton [cytosol]

42. calcium(2+) diffusion extracellular to periplasm, EC 3.6.3.8
   calcium(2+) [extracellular space] <=> calcium(2+) [periplasm]

43. Calcium transport via proton antiport, irreversible, periplasmatic
   calcium(2+) [periplasm] + proton [cytosol] => calcium(2+) [cytosol] + proton [periplasm]

44. Cob(I)alamin diffusion extracellular to periplasm
   Cob(I)alamin [extracellular space] <=> Cob(I)alamin [periplasm]

45. Cob(1)alamin transport via ABC system, periplasmatic, EC 3.6.3.33
   ATP [cytosol] + Cob(I)alamin [periplasm] + Water [cytosol] => ADP [cytosol] + Cob(I)alamin [cytosol] + proton [cytosol] + hydrogenphosphate [cytosol]

46. Cob(II)alamin diffusion extracellular to periplasm
   Cob(II)alamin [extracellular space] <=> Cob(II)alamin [periplasm]

47. Cob(II)alamin transport via ABC system, periplasmatic
   ATP [cytosol] + Cob(II)alamin [periplasm] + Water [cytosol] => ADP [cytosol] + Cob(II)alamin [cytosol] + proton [cytosol] + hydrogenphosphate [cytosol]

48. cadmium transport out via ABC system, periplasmatic
   ATP [cytosol] + Cadmium [cytosol] + Water [cytosol] => ADP [cytosol] + Cadmium [periplasm] + proton [cytosol] + hydrogenphosphate [cytosol]

49. Cadmium diffusion extracellular to periplasm
   Cadmium [extracellular space] <=> Cadmium [periplasm]

50. cellobiose diffusion extracellular to periplasm
   cellobiose [extracellular space] <=> cellobiose [periplasm]

51. cellobiose transport via PEPPyr PTS, periplasmatic
   cellobiose [periplasm] + Phosphoenolpyruvate [cytosol] => 6-Phospho-beta-D-glucosyl-(1,4)-D-glucose [cytosol] + Pyruvate [cytosol]

52. L-cysteinylglycine diffusion extracellular to periplasm
   L-cysteinylglycine [extracellular space] <=> L-cysteinylglycine [periplasm]

53. L-cysteinylglycine transport via ABC system, periplasmatic
   ATP [cytosol] + L-cysteinylglycine [periplasm] + Water [cytosol] => ADP [cytosol] + L-cysteinylglycine [cytosol] + proton [cytosol] + hydrogenphosphate [cytosol]

54. Chloride diffusion extracellular to periplasm
   Chloride [extracellular space] <=> Chloride [periplasm]

55. Major Facilitator(MFS) TCDB:2.A.1.14.6, periplasmatic
   Chloride [periplasm] <=> Chloride [cytosol]

56. carbon dioxide diffusion extracellular to periplasm
   Carbon dioxide [extracellular space] <=> Carbon dioxide [periplasm]

57. CO2 Transporter via Diffusion, periplasmatic
   Carbon dioxide [periplasm] <=> Carbon dioxide [cytosol]

58. Co2+ diffusion extracellular to periplasm
   Co2+ [extracellular space] <=> Co2+ [periplasm]

59. cobalt transport in/out via permease (no H+), periplasmatic
   Co2+ [cytosol] <=> Co2+ [periplasm]

60. chromate transport out via proton antiport, periplasmatic
   chromate [cytosol] + proton [periplasm] <=> chromate [periplasm] + proton [cytosol]

61. chromate diffusion extracellular to periplasm
   chromate [extracellular space] <=> chromate [periplasm]

62. Cu2+ diffusion extracellular to periplasm
   Cu2+ [extracellular space] <=> Cu2+ [periplasm]

63. Copper transport via ABC system, periplasmatic
   ATP [cytosol] + Cu2+ [periplasm] + Water [cytosol] => ADP [cytosol] + Cu2+ [cytosol] + proton [cytosol] + hydrogenphosphate [cytosol]

64. Copper export via ATPase, periplasmatic
   ATP [cytosol] + Cu2+ [cytosol] + Water [cytosol] => ADP [cytosol] + Cu2+ [periplasm] + proton [cytosol] + hydrogenphosphate [cytosol]

65. 2-deoxy-D-ribose diffusion extracellular to periplasm
   2-deoxy-D-ribose [extracellular space] <=> 2-deoxy-D-ribose [periplasm]

66. Deoxyribose transport via ABC system, periplasmatic
   ATP [cytosol] + 2-deoxy-D-ribose [periplasm] + Water [cytosol] => ADP [cytosol] + 2-deoxy-D-ribose [cytosol] + proton [cytosol] + hydrogenphosphate [cytosol]

67. ethanol diffusion extracellular to periplasm
   Ethanol [extracellular space] <=> Ethanol [periplasm]

68. ethanol reversible transport via proton symport, periplasmatic
   Ethanol [periplasm] + proton [periplasm] <=> Ethanol [cytosol] + proton [cytosol]

69. Fe2+ diffusion extracellular to periplasm
   Fe2+ [extracellular space] <=> Fe2+ [periplasm]

70. iron (II) transport via ABC system, periplasmatic
   ATP [cytosol] + Fe2+ [periplasm] + Water [cytosol] => ADP [cytosol] + Fe2+ [cytosol] + proton [cytosol] + hydrogenphosphate [cytosol]

71. Fe3+ diffusion extracellular to periplasm
   Fe3+ [extracellular space] <=> Fe3+ [periplasm]

72. iron (III) transport via ABC system, periplasmatic, EC 3.6.3.30
   ATP [cytosol] + Fe3+ [periplasm] + Water [cytosol] => ADP [cytosol] + Fe3+ [cytosol] + proton [cytosol] + hydrogenphosphate [cytosol]

73. Folate diffusion extracellular to periplasm
   Folate [extracellular space] <=> Folate [periplasm]

74. FOLt, periplasmatic
   Folate [periplasm] + proton [periplasm] <=> Folate [cytosol] + proton [cytosol]

75. D-Fructose diffusion extracellular to periplasm
   D-Fructose [extracellular space] <=> D-Fructose [periplasm]

76. D-fructose transport via PEP:Pyr PTS, periplasmatic
   D-Fructose [periplasm] + Phosphoenolpyruvate [cytosol] => D-Fructose 1-phosphate [cytosol] + Pyruvate [cytosol]

77. Fumarate diffusion extracellular to periplasm
   Fumarate [extracellular space] <=> Fumarate [periplasm]

78. fumarate reversible transport via symport, periplasmatic
   Fumarate [periplasm] + proton [periplasm] <=> Fumarate [cytosol] + proton [cytosol]

79. galactitol diffusion extracellular to periplasm
   galactitol [extracellular space] <=> galactitol [periplasm]

80. Galactitol transport via PEP:Pyr PTS, periplasmatic
   galactitol [periplasm] + Phosphoenolpyruvate [cytosol] => Galactitol 1-phosphate [cytosol] + Pyruvate [cytosol]

81. D-Galactose diffusion extracellular to periplasm
   D-Galactose [extracellular space] <=> D-Galactose [periplasm]

82. D-galactose transport via ABC system, periplasmatic, EC 3.6.3.17
   ATP [cytosol] + D-Galactose [periplasm] + Water [cytosol] => ADP [cytosol] + D-Galactose [cytosol] + proton [cytosol] + hydrogenphosphate [cytosol]

83. D-Glucosamine diffusion extracellular to periplasm
   D-Glucosamine [extracellular space] <=> D-Glucosamine [periplasm]

84. D-glucosamine transport via PEP:Pyr PTS, periplasmatic
   D-Glucosamine [periplasm] + Phosphoenolpyruvate [cytosol] => D-Glucosamine 6-phosphate [cytosol] + Pyruvate [cytosol]

85. D-glucose diffusion extracellular to periplasm
   D-glucose [extracellular space] <=> D-glucose [periplasm]

86. D-glucose transport via ABC system, periplasmatic, EC 3.6.3.17
   ATP [cytosol] + D-glucose [periplasm] + Water [cytosol] => ADP [cytosol] + D-glucose [cytosol] + proton [cytosol] + hydrogenphosphate [cytosol]

87. D-glucose transport via PEP:Pyr PTS, periplasmatic
   D-glucose [periplasm] + Phosphoenolpyruvate [cytosol] => D-Glucose 6-phosphate [cytosol] + Pyruvate [cytosol]

88. L-glutamate diffusion extracellular to periplasm
   L-glutamate [extracellular space] <=> L-glutamate [periplasm]

89. L-glutamate transport via proton symport, reversible, periplasmatic
   L-glutamate [periplasm] + proton [periplasm] <=> L-glutamate [cytosol] + proton [cytosol]

90. Major Facilitator (Mfs) Tcdb:2.A.18.6.3, periplasmatic
   L-glutamate [periplasm] + Sodium [periplasm] => L-glutamate [cytosol] + Sodium [cytosol]

91. Glycyl-L-asparagine diffusion extracellular to periplasm
   Glycyl-L-asparagine [extracellular space] <=> Glycyl-L-asparagine [periplasm]

92. Glycyl-L-asparagine transport via ABC system, periplasmatic
   ATP [cytosol] + Glycyl-L-asparagine [periplasm] + Water [cytosol] => ADP [cytosol] + Glycyl-L-asparagine [cytosol] + proton [cytosol] + hydrogenphosphate [cytosol]

93. Glycyl-L-aspartate diffusion extracellular to periplasm
   Glycyl-L-aspartate [extracellular space] <=> Glycyl-L-aspartate [periplasm]

94. Glycyl-L-aspartate transport via ABC system, periplasmatic
   ATP [cytosol] + Glycyl-L-aspartate [periplasm] + Water [cytosol] => ADP [cytosol] + Glycyl-L-aspartate [cytosol] + proton [cytosol] + hydrogenphosphate [cytosol]

95. glycine betaine diffusion extracellular to periplasm
   glycine betaine [extracellular space] <=> glycine betaine [periplasm]

96. Glycine betaine transport via ABC system, periplasmatic
   ATP [cytosol] + glycine betaine [periplasm] + Water [cytosol] => ADP [cytosol] + glycine betaine [cytosol] + proton [cytosol] + hydrogenphosphate [cytosol]

97. Glycerol 3-phosphate diffusion extracellular to periplasm
   Glycerol 3-phosphate [extracellular space] <=> Glycerol 3-phosphate [periplasm]

98. glycerol-3-phosphate transport in via proton symport, periplasmatic
   Glycerol 3-phosphate [periplasm] + proton [periplasm] <=> Glycerol 3-phosphate [cytosol] + proton [cytosol]

99. Gly-Cys diffusion extracellular to periplasm
   Gly-Cys [extracellular space] <=> Gly-Cys [periplasm]

100. Gly-Cys ABC transporter, periplasmatic
   ATP [cytosol] + Gly-Cys [periplasm] + Water [cytosol] => ADP [cytosol] + Gly-Cys [cytosol] + proton [cytosol] + hydrogenphosphate [cytosol]

101. Glycerol diffusion extracellular to periplasm
   Glycerol [extracellular space] <=> Glycerol [periplasm]

102. Glycerol Transport via Channel, periplasmatic
   Glycerol [cytosol] <=> Glycerol [periplasm]

103. Glycyl-L-glutamine diffusion extracellular to periplasm
   Glycyl-L-glutamine [extracellular space] <=> Glycyl-L-glutamine [periplasm]

104. Glycyl-L-glutamine transport via ABC system, periplasmatic
   ATP [cytosol] + Glycyl-L-glutamine [periplasm] + Water [cytosol] => ADP [cytosol] + Glycyl-L-glutamine [cytosol] + proton [cytosol] + hydrogenphosphate [cytosol]

105. Glycyl-L-glutamate diffusion extracellular to periplasm
   Glycyl-L-glutamate [extracellular space] <=> Glycyl-L-glutamate [periplasm]

106. Glycyl-L-glutamate transport via ABC system, periplasmatic
   ATP [cytosol] + Glycyl-L-glutamate [periplasm] + Water [cytosol] => ADP [cytosol] + Glycyl-L-glutamate [cytosol] + proton [cytosol] + hydrogenphosphate [cytosol]

107. Glycylleucine diffusion extracellular to periplasm
   Glycylleucine [extracellular space] <=> Glycylleucine [periplasm]

108. Transport of Glycylleucine by the Apical Pept1 Amino Acid Transporters, periplasmatic
   Glycylleucine [periplasm] + proton [periplasm] => Glycylleucine [cytosol] + proton [cytosol]

109. Glycyl-L-methionine diffusion extracellular to periplasm
   Glycyl-L-methionine [extracellular space] <=> Glycyl-L-methionine [periplasm]

110. Glycyl-L-methionine transport via ABC system, periplasmatic
   ATP [cytosol] + Glycyl-L-methionine [periplasm] + Water [cytosol] => ADP [cytosol] + Glycyl-L-methionine [cytosol] + proton [cytosol] + hydrogenphosphate [cytosol]

111. Glycylphenylalanine diffusion extracellular to periplasm
   Glycylphenylalanine [extracellular space] <=> Glycylphenylalanine [periplasm]

112. Glycyl-L-phenylalanine transport via ABC system, periplasmatic
   ATP [cytosol] + Glycylphenylalanine [periplasm] + Water [cytosol] => ADP [cytosol] + Glycylphenylalanine [cytosol] + proton [cytosol] + hydrogenphosphate [cytosol]

113. Glycylproline diffusion extracellular to periplasm
   Glycylproline [extracellular space] <=> Glycylproline [periplasm]

114. Glycyl-L-proline transport via ABC system, periplasmatic
   ATP [cytosol] + Glycylproline [periplasm] + Water [cytosol] => ADP [cytosol] + Glycylproline [cytosol] + proton [cytosol] + hydrogenphosphate [cytosol]

115. Glycyl-L-tyrosine diffusion extracellular to periplasm
   Glycyl-L-tyrosine [extracellular space] <=> Glycyl-L-tyrosine [periplasm]

116. Glycyl-L-tyrosine transport via ABC system, periplasmatic
   ATP [cytosol] + Glycyl-L-tyrosine [periplasm] + Water [cytosol] => ADP [cytosol] + Glycyl-L-tyrosine [cytosol] + proton [cytosol] + hydrogenphosphate [cytosol]

117. Glycine diffusion extracellular to periplasm
   Glycine [extracellular space] <=> Glycine [periplasm]

118. glycine reversible transport via sodium symport, periplasmatic
   Glycine [periplasm] + Sodium [periplasm] <=> Glycine [cytosol] + Sodium [cytosol]

119. Water diffusion extracellular to periplasm
   Water [extracellular space] <=> Water [periplasm]

120. H2O Transport via Diffusion, periplasmatic
   Water [periplasm] <=> Water [cytosol]

121. Bicarbonate diffusion extracellular to periplasm
   Bicarbonate [extracellular space] <=> Bicarbonate [periplasm]

122. Bicarbonate ABC transporter, periplasmatic
   ATP [cytosol] + Water [cytosol] + Bicarbonate [periplasm] => ADP [cytosol] + proton [cytosol] + Bicarbonate [cytosol] + hydrogenphosphate [cytosol]

123. Mercury (Hg+2) ABC transporter, periplasmatic
   ATP [cytosol] + Water [cytosol] + Hg2+ [cytosol] => ADP [cytosol] + proton [cytosol] + Hg2+ [periplasm] + hydrogenphosphate [cytosol]

124. Hg2+ diffusion extracellular to periplasm
   Hg2+ [extracellular space] <=> Hg2+ [periplasm]

125. Hypoxanthine diffusion extracellular to periplasm
   Hypoxanthine [extracellular space] <=> Hypoxanthine [periplasm]

126. Hypoxanthine Transport, periplasmatic
   Hypoxanthine [periplasm] <=> Hypoxanthine [cytosol]

127. proton diffusion extracellular to periplasm
   proton [extracellular space] <=> proton [periplasm]

128. L-isoleucine diffusion extracellular to periplasm
   L-isoleucine [extracellular space] <=> L-isoleucine [periplasm]

129. L-isoleucine reversible transport via proton symport, periplasmatic
   proton [periplasm] + L-isoleucine [periplasm] <=> proton [cytosol] + L-isoleucine [cytosol]

130. potassium diffusion extracellular to periplasm
   potassium [extracellular space] <=> potassium [periplasm]

131. potassium transport via uniport reversible (facilitated diffusion), periplasmatic
   potassium [periplasm] <=> potassium [cytosol]

132. potassium proton antiporter irreversible, periplasmatic
   proton [periplasm] + potassium [cytosol] => proton [cytosol] + potassium [periplasm]

133. Lactose diffusion extracellular to periplasm
   Lactose [extracellular space] <=> Lactose [periplasm]

134. lactose transport via ABC system (import), periplasmatic
   ATP [cytosol] + Water [cytosol] + Lactose [periplasm] => ADP [cytosol] + proton [cytosol] + Lactose [cytosol] + hydrogenphosphate [cytosol]

135. L-leucine diffusion extracellular to periplasm
   L-leucine [extracellular space] <=> L-leucine [periplasm]

136. L-leucine reversible transport via proton symport, periplasmatic
   proton [periplasm] + L-leucine [periplasm] <=> proton [cytosol] + L-leucine [cytosol]

137. Maltose diffusion extracellular to periplasm
   Maltose [extracellular space] <=> Maltose [periplasm]

138. maltose transport via ABC system, periplasmatic, EC 3.6.3.19
   ATP [cytosol] + Water [cytosol] + Maltose [periplasm] => ADP [cytosol] + proton [cytosol] + Maltose [cytosol] + hydrogenphosphate [cytosol]

139. maltose transport via PEP:Pyr PTS, periplasmatic
   Maltose [periplasm] + Phosphoenolpyruvate [cytosol] => Maltose 6-phosphate [cytosol] + Pyruvate [cytosol]

140. D-Mannose diffusion extracellular to periplasm
   D-Mannose [extracellular space] <=> D-Mannose [periplasm]

141. mannose transport via ABC transporter, periplasmatic
   ATP [cytosol] + Water [cytosol] + D-Mannose [periplasm] => ADP [cytosol] + proton [cytosol] + D-Mannose [cytosol] + hydrogenphosphate [cytosol]

142. D-mannose transport via PEP:Pyr PTS, periplasmatic
   D-Mannose [periplasm] + Phosphoenolpyruvate [cytosol] => D-Mannose 6-phosphate [cytosol] + Pyruvate [cytosol]

143. L-methionyl-L-alanine diffusion extracellular to periplasm
   L-methionyl-L-alanine [extracellular space] <=> L-methionyl-L-alanine [periplasm]

144. L-methionyl-L-alanine transport via ABC system, periplasmatic
   ATP [cytosol] + Water [cytosol] + L-methionyl-L-alanine [periplasm] => ADP [cytosol] + proton [cytosol] + L-methionyl-L-alanine [cytosol] + hydrogenphosphate [cytosol]

145. L-methionine-R-sulfoxide diffusion extracellular to periplasm
   L-methionine-R-sulfoxide [extracellular space] <=> L-methionine-R-sulfoxide [periplasm]

146. L-methionine R-oxide transport via ABC system, periplasmatic
   ATP [cytosol] + Water [cytosol] + L-methionine-R-sulfoxide [periplasm] => ADP [cytosol] + proton [cytosol] + L-methionine-R-sulfoxide [cytosol] + hydrogenphosphate [cytosol]

147. L-Methionine Sulfoxide diffusion extracellular to periplasm
   L-Methionine Sulfoxide [extracellular space] <=> L-Methionine Sulfoxide [periplasm]

148. L-methionine S-oxide transport via ABC system, periplasmatic
   ATP [cytosol] + Water [cytosol] + L-Methionine Sulfoxide [periplasm] => ADP [cytosol] + proton [cytosol] + L-Methionine Sulfoxide [cytosol] + hydrogenphosphate [cytosol]

149. D-Methionine diffusion extracellular to periplasm
   D-Methionine [extracellular space] <=> D-Methionine [periplasm]

150. D-methionine transport via ABC system, periplasmatic
   ATP [cytosol] + Water [cytosol] + D-Methionine [periplasm] => ADP [cytosol] + proton [cytosol] + D-Methionine [cytosol] + hydrogenphosphate [cytosol]

151. L-methionine diffusion extracellular to periplasm
   L-methionine [extracellular space] <=> L-methionine [periplasm]

152. L-methionine transport via ABC system, periplasmatic
   ATP [cytosol] + Water [cytosol] + L-methionine [periplasm] => ADP [cytosol] + proton [cytosol] + L-methionine [cytosol] + hydrogenphosphate [cytosol]

153. magnesium diffusion extracellular to periplasm
   magnesium [extracellular space] <=> magnesium [periplasm]

154. magnesium transport via ABC system, periplasmatic
   ATP [cytosol] + Water [cytosol] + magnesium [periplasm] => ADP [cytosol] + proton [cytosol] + magnesium [cytosol] + hydrogenphosphate [cytosol]

155. Menaquinone Secretion/ Uptake (Menaquinone 8), periplasmatic
   Menaquinone 8 [cytosol] <=> Menaquinone 8 [periplasm]

156. Menaquinone 8 diffusion extracellular to periplasm
   Menaquinone 8 [extracellular space] <=> Menaquinone 8 [periplasm]

157. Mn2+ diffusion extracellular to periplasm
   Mn2+ [extracellular space] <=> Mn2+ [periplasm]

158. manganese transport in via proton symport, periplasmatic
   proton [periplasm] + Mn2+ [periplasm] => proton [cytosol] + Mn2+ [cytosol]

159. D-Mannitol diffusion extracellular to periplasm
   D-Mannitol [extracellular space] <=> D-Mannitol [periplasm]

160. mannitol transport via PEP:Pyr PTS, periplasmatic
   D-Mannitol [periplasm] + Phosphoenolpyruvate [cytosol] => D-Mannitol 1-phosphate [cytosol] + Pyruvate [cytosol]

161. Menaquinone 7 diffusion extracellular to periplasm
   Menaquinone 7 [extracellular space] <=> Menaquinone 7 [periplasm]

162. Menaquinone secretion (menaquinone 7), periplasmatic
   Menaquinone 7 [periplasm] => Menaquinone 7 [cytosol]

163. Sodium diffusion extracellular to periplasm
   Sodium [extracellular space] <=> Sodium [periplasm]

164. Nicotinic acid transport by proton symport reversible, periplasmatic
   proton [cytosol] + Nicotinate [cytosol] <=> proton [periplasm] + Nicotinate [periplasm]

165. Nicotinate diffusion extracellular to periplasm
   Nicotinate [extracellular space] <=> Nicotinate [periplasm]

166. Sodium Proton Antiporter (H:Na Is 1:1), periplasmatic
   proton [periplasm] + Sodium [cytosol] <=> proton [cytosol] + Sodium [periplasm]

167. Transport of Ammonium ion, periplasmatic
   Ammonium [periplasm] <=> Ammonium [cytosol]

168. Ammonium diffusion extracellular to periplasm
   Ammonium [extracellular space] <=> Ammonium [periplasm]

169. O2 transport in via diffusion, periplasmatic
   O2 [periplasm] => O2 [cytosol]

170. O2 diffusion extracellular to periplasm
   O2 [extracellular space] <=> O2 [periplasm]

171. octadecanoate (n-C18:0) diffusion extracellular to periplasm
   octadecanoate (n-C18:0) [extracellular space] <=> octadecanoate (n-C18:0) [periplasm]

172. Octadecanoate transport via proton symport, periplasmatic
   proton [periplasm] + octadecanoate (n-C18:0) [periplasm] => proton [cytosol] + octadecanoate (n-C18:0) [cytosol]

173. Lead diffusion extracellular to periplasm
   Lead [extracellular space] <=> Lead [periplasm]

174. Lead (Pb+2) ABC transporter, periplasmatic
   ATP [cytosol] + Water [cytosol] + Lead [cytosol] => ADP [cytosol] + proton [cytosol] + Lead [periplasm] + hydrogenphosphate [cytosol]

175. Protoheme diffusion extracellular to periplasm
   Protoheme [extracellular space] <=> Protoheme [periplasm]

176. Heme transport via ABC system, periplasmatic
   ATP [cytosol] + Water [cytosol] + Protoheme [periplasm] => ADP [cytosol] + proton [cytosol] + Protoheme [cytosol] + hydrogenphosphate [cytosol]

177. L-phenylalanine diffusion extracellular to periplasm
   L-phenylalanine [extracellular space] <=> L-phenylalanine [periplasm]

178. L-phenylalanine reversible transport via proton symport, periplasmatic
   proton [periplasm] + L-phenylalanine [periplasm] <=> proton [cytosol] + L-phenylalanine [cytosol]

179. phosphate transport via ABC system, periplasmatic
   ATP [cytosol] + Water [cytosol] + hydrogenphosphate [periplasm] => ADP [cytosol] + proton [cytosol] + 2 hydrogenphosphate [cytosol]

180. PIt7ir, periplasmatic
   3 Sodium [periplasm] + hydrogenphosphate [periplasm] => 3 Sodium [cytosol] + hydrogenphosphate [cytosol]

181. hydrogenphosphate diffusion extracellular to periplasm
   hydrogenphosphate [extracellular space] <=> hydrogenphosphate [periplasm]

182. (R)-Pantothenate diffusion extracellular to periplasm
   (R)-Pantothenate [extracellular space] <=> (R)-Pantothenate [periplasm]

183. Pantothenate transport via ECF transporter, periplasmatic
   ATP [cytosol] + Water [cytosol] + (R)-Pantothenate [periplasm] => ADP [cytosol] + proton [cytosol] + hydrogenphosphate [cytosol] + (R)-Pantothenate [cytosol]

184. L-proline diffusion extracellular to periplasm
   L-proline [extracellular space] <=> L-proline [periplasm]

185. L-proline transport via ABC system, periplasmatic
   ATP [cytosol] + Water [cytosol] + L-proline [periplasm] => ADP [cytosol] + proton [cytosol] + hydrogenphosphate [cytosol] + L-proline [cytosol]

186. Putrescine diffusion extracellular to periplasm
   Putrescine [extracellular space] <=> Putrescine [periplasm]

187. Putrescine-ABC transport, periplasmatic, EC 3.6.3.31
   ATP [cytosol] + Water [cytosol] + Putrescine [periplasm] => ADP [cytosol] + proton [cytosol] + hydrogenphosphate [cytosol] + Putrescine [cytosol]

188. D-ribose diffusion extracellular to periplasm
   D-ribose [extracellular space] <=> D-ribose [periplasm]

189. D-ribose transport via ABC system, periplasmatic, EC 3.6.3.17
   ATP [cytosol] + Water [cytosol] + D-ribose [periplasm] => ADP [cytosol] + proton [cytosol] + hydrogenphosphate [cytosol] + D-ribose [cytosol]

190. D-ribose transport out via ABC system, periplasmatic
   ATP [cytosol] + Water [cytosol] + D-ribose [cytosol] => ADP [cytosol] + proton [cytosol] + hydrogenphosphate [cytosol] + D-ribose [periplasm]

191. Salicin diffusion extracellular to periplasm
   Salicin [extracellular space] <=> Salicin [periplasm]

192. salicin transport via PEP:Pyr PTS, periplasmatic
   Phosphoenolpyruvate [cytosol] + Salicin [periplasm] => Pyruvate [cytosol] + Salicin 6-phosphate [cytosol]

193. D-glucitol diffusion extracellular to periplasm
   D-glucitol [extracellular space] <=> D-glucitol [periplasm]

194. D sorbitol transport via PEPPyr PTS, periplasmatic
   Phosphoenolpyruvate [cytosol] + D-glucitol [periplasm] => Pyruvate [cytosol] + D-Sorbitol 6-phosphate [cytosol]

195. Siroheme diffusion extracellular to periplasm
   Siroheme [extracellular space] <=> Siroheme [periplasm]

196. Siroheme transport via ABC system, periplasmatic
   ATP [cytosol] + Water [cytosol] + Siroheme [periplasm] => ADP [cytosol] + proton [cytosol] + hydrogenphosphate [cytosol] + Siroheme [cytosol]

197. sulfate diffusion extracellular to periplasm
   sulfate [extracellular space] <=> sulfate [periplasm]

198. sulfate transport in via proton symport, periplasmatic
   proton [periplasm] + sulfate [periplasm] <=> proton [cytosol] + sulfate [cytosol]

199. Spermidine diffusion extracellular to periplasm
   Spermidine [extracellular space] <=> Spermidine [periplasm]

200. spermidine transport via ABC system, periplasmatic, EC 3.6.3.31
   ATP [cytosol] + Water [cytosol] + Spermidine [periplasm] => ADP [cytosol] + proton [cytosol] + hydrogenphosphate [cytosol] + Spermidine [cytosol]

201. Succinate diffusion extracellular to periplasm
   Succinate [extracellular space] <=> Succinate [periplasm]

202. succinate transport via proton symport, periplasmatic
   proton [periplasm] + Succinate [periplasm] <=> proton [cytosol] + Succinate [cytosol]

203. Sucrose diffusion extracellular to periplasm
   Sucrose [extracellular space] <=> Sucrose [periplasm]

204. sucrose transport via PEP:Pyr PTS, periplasmatic
   Phosphoenolpyruvate [cytosol] + Sucrose [periplasm] => Pyruvate [cytosol] + Sucrose 6-phosphate [cytosol]

205. Thiamin diffusion extracellular to periplasm
   Thiamin [extracellular space] <=> Thiamin [periplasm]

206. thiamine transport via ABC system, periplasmatic
   ATP [cytosol] + Water [cytosol] + Thiamin [periplasm] => ADP [cytosol] + proton [cytosol] + hydrogenphosphate [cytosol] + Thiamin [cytosol]

207. Trehalose diffusion extracellular to periplasm
   Trehalose [extracellular space] <=> Trehalose [periplasm]

208. trehalose transport via PEP:Pyr PTS, periplasmatic, EC 2.7.1.69
   Phosphoenolpyruvate [cytosol] + Trehalose [periplasm] => Pyruvate [cytosol] + alpha,alpha-Trehalose 6-phosphate [cytosol]

209. tetradecanoate (n-C14:0) diffusion extracellular to periplasm
   tetradecanoate (n-C14:0) [extracellular space] <=> tetradecanoate (n-C14:0) [periplasm]

210. Tetradecanoate transport via proton symport, periplasmatic
   proton [periplasm] + tetradecanoate (n-C14:0) [periplasm] => proton [cytosol] + tetradecanoate (n-C14:0) [cytosol]

211. L-tyrosine diffusion extracellular to periplasm
   L-tyrosine [extracellular space] <=> L-tyrosine [periplasm]

212. L-tyrosine reversible transport via proton symport, periplasmatic
   proton [periplasm] + L-tyrosine [periplasm] <=> proton [cytosol] + L-tyrosine [cytosol]

213. L-valine diffusion extracellular to periplasm
   L-valine [extracellular space] <=> L-valine [periplasm]

214. L-valine reversible transport via proton symport, periplasmatic
   proton [periplasm] + L-valine [periplasm] <=> proton [cytosol] + L-valine [cytosol]

215. Zinc diffusion extracellular to periplasm
   Zinc [extracellular space] <=> Zinc [periplasm]

216. zinc transport via ABC system, periplasmatic, EC 3.6.3.5
   ATP [cytosol] + Water [cytosol] + Zinc [periplasm] => ADP [cytosol] + proton [cytosol] + hydrogenphosphate [cytosol] + Zinc [cytosol]

Subsystem: Transport, periplasmatic